Organism: Desulfocapsa sulfexigens DSM 10523. Proteins placed by automatic annotation (unreviewed entries).

Other members. Genes: glgB (UWK_03180, M1PDN9)

Pathway: glycogen biosynthesis (glycan biosynthesis) in Desulfocapsa sulfexigens DSM 10523.
